Chorismate biosynthesis in Roseivivax halodurans JCM 10272

Class: Metabolic intermediate biosynthesis. Proteins placed by automatic annotation (unreviewed entries).

Sub-pathway: chorismate from D-erythrose 4-phosphate and phosphoenolpyruvate
Step 2 of 7: 3-dehydroquinate synthase (EC 4.2.3.4). Genes: aroB (OCH239_01980, X7EN44)
  7-phospho-2-dehydro-3-deoxy-D-arabino-heptonate = 3-dehydroquinate + phosphate [RHEA:21968]
Step 3 of 7: 3-dehydroquinate dehydratase (EC 4.2.1.10). Genes: aroQ (OCH239_14260, X7EHM4), aroQ (OCH239_07925, X7EIY9)
  3-dehydroquinate = 3-dehydroshikimate + H2O [RHEA:21096]
Step 4 of 7: shikimate dehydrogenase (NADP(+)) (EC 1.1.1.25). Genes: OCH239_15560 (X7ECI1), aroE (OCH239_12105, X7EJ43), aroE (OCH239_07915, X7EJI6)
  shikimate + NADP(+) = 3-dehydroshikimate + NADPH + H(+) [RHEA:17737]
Step 5 of 7: shikimate kinase (EC 2.7.1.71). Genes: aroK (OCH239_01975, X7EL44)
  shikimate + ATP = 3-phosphoshikimate + ADP + H(+) [RHEA:13121]
Step 6 of 7: 3-phosphoshikimate 1-carboxyvinyltransferase (EC 2.5.1.19). Genes: aroA (OCH239_05930, X7ED50)
  3-phosphoshikimate + phosphoenolpyruvate = 5-O-(1-carboxyvinyl)-3-phosphoshikimate + phosphate [RHEA:21256]
Step 7 of 7: chorismate synthase (EC 4.2.3.5). Genes: aroC (OCH239_18375, X7EGM0)
  5-O-(1-carboxyvinyl)-3-phosphoshikimate = chorismate + phosphate [RHEA:21020]
